L-tryptophan biosynthesis in Methanobrevibacter gottschalkii DSM 11977

Class: Amino-acid biosynthesis. Proteins placed by automatic annotation (unreviewed entries).

Sub-pathway: L-tryptophan from chorismate
Step 1 of 5: anthranilate synthase (EC 4.1.3.27). Genes: EDC42_0289 (A0A3N5C3P7)
  chorismate + L-glutamine = anthranilate + pyruvate + L-glutamate + H(+) [RHEA:21732]
Step 2 of 5: anthranilate phosphoribosyltransferase (EC 2.4.2.18). Genes: trpD (EDC42_0287, A0A3N5B5X4)
  N-(5-phospho-beta-D-ribosyl)anthranilate + diphosphate = 5-phospho-alpha-D-ribose 1-diphosphate + anthranilate [RHEA:11768]
Step 3 of 5: phosphoribosylanthranilate isomerase (EC 5.3.1.24). Genes: trpF (EDC42_0285, A0A3N5C866)
  N-(5-phospho-beta-D-ribosyl)anthranilate = 1-(2-carboxyphenylamino)-1-deoxy-D-ribulose 5-phosphate [RHEA:21540]
Step 4 of 5: indole-3-glycerol-phosphate synthase (EC 4.1.1.48). Genes: EDC42_0286 (A0A3N5C020)
  1-(2-carboxyphenylamino)-1-deoxy-D-ribulose 5-phosphate + H(+) = (1S,2R)-1-C-(indol-3-yl)glycerol 3-phosphate + CO2 + H2O [RHEA:23476]
Step 5 of 5: tryptophan synthase (EC 4.2.1.20). Genes: trpB (EDC42_0392, A0A3N5B657), trpA (EDC42_0283, A0A3N5B6L5), trpB (EDC42_0284, A0A3N5BBB4)
  (1S,2R)-1-C-(indol-3-yl)glycerol 3-phosphate + L-serine = D-glyceraldehyde 3-phosphate + L-tryptophan + H2O [RHEA:10532]
